A KEGG organism pathway
Organism: Pyrenophora teres (Eukaryotes > Fungi > Ascomycetes > Dothideomycetes)
Projected from a reference pathway through KEGG orthologs, so not all of it need apply to this organism.

## Reactions
  (3S)-3-Hydroxyadipyl-CoA => 3-Oxoadipyl-CoA. (3S)-3-Hydroxyadipyl-CoA + NAD+ <=> 3-Oxoadipyl-CoA + NADH + H+ (R06941, EC 1.1.1.157). Catalysed by 3-hydroxybutyryl-CoA dehydrogenase: PTT_08712.
  Phenylacetic acid => 2-Hydroxyphenylacetate. Phenylacetic acid + [Reduced NADPH---hemoprotein reductase] + Oxygen <=> 2-Hydroxyphenylacetate + [Oxidized NADPH---hemoprotein reductase] + H2O (R05487, EC 1.14.14.54). Catalysed by phenylacetate 2-hydroxylase: PTT_06566, PTT_19143.
  Phenylpyruvate <=> L-Phenylalanine. L-Phenylalanine + 2-Oxoglutarate <=> Phenylpyruvate + L-Glutamate (R00694, EC 2.6.1.1, 2.6.1.5, 2.6.1.57, 2.6.1.9). Catalysed by histidinol-phosphate aminotransferase: PTT_08252; aromatic amino acid aminotransferase I / 2-aminoadipate transaminase: PTT_08476; aspartate aminotransferase, cytoplasmic: PTT_08812; aspartate aminotransferase, mitochondrial: PTT_15769.
  Phenylpyruvate => 2-Hydroxyphenylacetate. Phenylpyruvate + Oxygen <=> 2-Hydroxyphenylacetate + CO2 (R01372, EC 1.13.11.27). Catalysed by 4-hydroxyphenylpyruvate dioxygenase: PTT_11501.
  L-Phenylalanine => Phenylpyruvate. L-Phenylalanine + H2O + Oxygen <=> Phenylpyruvate + Ammonia + Hydrogen peroxide (R00689, EC 1.4.3.2). Catalysed by L-amino-acid oxidase: PTT_10997.
  2-Phenylacetamide => Phenylacetic acid. 2-Phenylacetamide + H2O <=> Phenylacetic acid + Ammonia (R02540, EC 3.5.1.4). Catalysed by amidase: PTT_01530, PTT_06758, PTT_06986, PTT_07494, PTT_10462, PTT_11326, PTT_12691, PTT_18352, PTT_19436, PTT_19753, PTT_19760, PTT_20250.
  L-Phenylalanine => trans-Cinnamate. L-Phenylalanine <=> trans-Cinnamate + Ammonia (R00697, EC 4.3.1.24). Catalysed by phenylalanine ammonia-lyase: PTT_11854.
  L-Phenylalanine => 2-Phenylacetamide. L-Phenylalanine + Oxygen <=> 2-Phenylacetamide + CO2 (R00698, EC 1.11.1.21). Catalysed by catalase-peroxidase: PTT_15087.
  L-Phenylalanine => Phenethylamine. L-Phenylalanine <=> Phenethylamine + CO2 (R00699, EC 4.1.1.28). Catalysed by aromatic-L-amino-acid/L-tryptophan decarboxylase: PTT_10253.
  Phenethylamine <=> Phenylacetaldehyde. Phenethylamine + Oxygen + H2O <=> Phenylacetaldehyde + Ammonia + Hydrogen peroxide (R02613, EC 1.4.3.21). Catalysed by primary-amine oxidase: PTT_08184, PTT_09107, PTT_10091, PTT_12464.

The pathway described above: Phenylalanine metabolism - Pyrenophora teres
KEGG pathway pte00360
Class: Metabolism > Amino acid metabolism
